One subsystem of EMBL GEMs Oceanithermus profundus DSM 14977, a genome-scale metabolic model of Oceanithermus profundus DSM 14977: 89 reactions and 26 genes.
The model file names no subsystems; reactions are grouped by the subsystem or pathway that their identifiers have in BiGG, VMH, KEGG or MetaCyc, so a group may be only a fragment of its pathway.

1. 3-oxoacyl-[acyl-carrier-protein] reductase (n-C4:0), EC 1.1.1.100
   Acetoacetyl-ACP + H+ + Nicotinamide adenine dinucleotide phosphate - reduced ⇌ (3R)-3-Hydroxyacyl-[acyl-carrier protein] + Nicotinamide adenine dinucleotide phosphate  (cytosol)
   Genes: WP_013457117.1 or WP_013457994.1 or WP_013458359.1

2. 3-hydroxyacyl-[acyl-carrier-protein] dehydratase (n-C4:0), EC 4.2.1.58
   (3R)-3-Hydroxyacyl-[acyl-carrier protein] → But-2-enoyl-[acyl-carrier protein] + H2O  (cytosol)
   Genes: WP_013458709.1

3. Enoyl-[acyl-carrier-protein] reductase (NADH) (n-C4:0), EC 2.3.1.-
   But-2-enoyl-[acyl-carrier protein] + H+ + Nicotinamide adenine dinucleotide - reduced → Butyryl-ACP (n-C4:0ACP) + Nicotinamide adenine dinucleotide  (cytosol)
   Genes: WP_013458652.1

4. 3-oxoacyl-[acyl-carrier-protein] synthase (n-C6:0), EC 2.3.1.86
   Butyryl-ACP (n-C4:0ACP) + H+ + Malonyl-[acyl-carrier protein] → 3-Oxohexanoyl-[acyl-carrier protein] + Acyl carrier protein + CO2  (cytosol)
   Genes: WP_013457992.1 or WP_013457996.1

5. 3-oxoacyl-[acyl-carrier-protein] reductase (n-C6:0), EC 2.3.1.86
   3-Oxohexanoyl-[acyl-carrier protein] + H+ + Nicotinamide adenine dinucleotide phosphate - reduced ⇌ (R)-3-Hydroxyhexanoyl-[acyl-carrier protein] + Nicotinamide adenine dinucleotide phosphate  (cytosol)
   Genes: WP_013457117.1 or WP_013457994.1 or WP_013458359.1

6. 3-hydroxyacyl-[acyl-carrier-protein] dehydratase (n-C6:0), EC 4.2.1.59
   (R)-3-Hydroxyhexanoyl-[acyl-carrier protein] → H2O + Trans-Hex-2-enoyl-[acyl-carrier protein]  (cytosol)
   Genes: WP_013458709.1

7. Enoyl-[acyl-carrier-protein] reductase (NADH) (n-C6:0), EC 2.3.1.-
   H+ + Nicotinamide adenine dinucleotide - reduced + Trans-Hex-2-enoyl-[acyl-carrier protein] → Hexanoyl-ACP (n-C6:0ACP) + Nicotinamide adenine dinucleotide  (cytosol)
   Genes: WP_013458652.1

8. 3-oxoacyl-[acyl-carrier-protein] synthase (n-C8:0), EC 2.3.1.86
   H+ + Hexanoyl-ACP (n-C6:0ACP) + Malonyl-[acyl-carrier protein] → 3-Oxooctanoyl-[acyl-carrier protein] + Acyl carrier protein + CO2  (cytosol)
   Genes: WP_013457992.1 or WP_013457996.1

9. 3-oxoacyl-[acyl-carrier-protein] reductase (n-C8:0), EC 2.3.1.86
   3-Oxooctanoyl-[acyl-carrier protein] + H+ + Nicotinamide adenine dinucleotide phosphate - reduced ⇌ (R)-3-Hydroxyoctanoyl-[acyl-carrier protein] + Nicotinamide adenine dinucleotide phosphate  (cytosol)
   Genes: WP_013457117.1 or WP_013457994.1 or WP_013458359.1

10. 3-hydroxyacyl-[acyl-carrier-protein] dehydratase (n-C8:0), EC 4.2.1.59
   (R)-3-Hydroxyoctanoyl-[acyl-carrier protein] → H2O + Trans-Oct-2-enoyl-[acyl-carrier protein]  (cytosol)
   Genes: WP_013458709.1

11. Enoyl-[acyl-carrier-protein] reductase (NADH) (n-C8:0), EC 2.3.1.-
   H+ + Nicotinamide adenine dinucleotide - reduced + Trans-Oct-2-enoyl-[acyl-carrier protein] → Nicotinamide adenine dinucleotide + Octanoyl-ACP (n-C8:0ACP)  (cytosol)
   Genes: WP_013458652.1

12. 3-oxoacyl-[acyl-carrier-protein] synthase (n-C10:0), EC 2.3.1.86
   H+ + Malonyl-[acyl-carrier protein] + Octanoyl-ACP (n-C8:0ACP) → 3-Oxodecanoyl-[acyl-carrier protein] + Acyl carrier protein + CO2  (cytosol)
   Genes: WP_013457992.1 or WP_013457996.1

13. 3-oxoacyl-[acyl-carrier-protein] reductase (n-C10:0), EC 2.3.1.86
   3-Oxodecanoyl-[acyl-carrier protein] + H+ + Nicotinamide adenine dinucleotide phosphate - reduced ⇌ (R)-3-Hydroxydecanoyl-[acyl-carrier protein] + Nicotinamide adenine dinucleotide phosphate  (cytosol)
   Genes: WP_013457117.1 or WP_013457994.1 or WP_013458359.1

14. 3-hydroxyacyl-[acyl-carrier-protein] dehydratase (n-C10:0), EC 4.2.1.59
   (R)-3-Hydroxydecanoyl-[acyl-carrier protein] → H2O + Trans-Dec-2-enoyl-[acyl-carrier protein]  (cytosol)
   Genes: WP_013458709.1

15. Enoyl-[acyl-carrier-protein] reductase (NADH) (n-C10:0), EC 2.3.1.-
   H+ + Nicotinamide adenine dinucleotide - reduced + Trans-Dec-2-enoyl-[acyl-carrier protein] → Decanoyl-ACP (n-C10:0ACP) + Nicotinamide adenine dinucleotide  (cytosol)
   Genes: WP_013458652.1

16. 3-oxoacyl-[acyl-carrier-protein] synthase (n-C12:0), EC 2.3.1.86
   Decanoyl-ACP (n-C10:0ACP) + H+ + Malonyl-[acyl-carrier protein] → 3-Oxododecanoyl-[acyl-carrier protein] + Acyl carrier protein + CO2  (cytosol)
   Genes: WP_013457992.1 or WP_013457996.1

17. 3-oxoacyl-[acyl-carrier-protein] reductase (n-C12:0), EC 2.3.1.86
   3-Oxododecanoyl-[acyl-carrier protein] + H+ + Nicotinamide adenine dinucleotide phosphate - reduced ⇌ (R)-3-Hydroxydodecanoyl-[acyl-carrier protein] + Nicotinamide adenine dinucleotide phosphate  (cytosol)
   Genes: WP_013457117.1 or WP_013457994.1 or WP_013458359.1

18. 3-hydroxyacyl-[acyl-carrier-protein] dehydratase (n-C12:0), EC 4.2.1.59
   (R)-3-Hydroxydodecanoyl-[acyl-carrier protein] → H2O + Trans-Dodec-2-enoyl-[acyl-carrier protein]  (cytosol)
   Genes: WP_013458709.1

19. Enoyl-[acyl-carrier-protein] reductase (NADH) (n-C12:0), EC 2.3.1.-
   H+ + Nicotinamide adenine dinucleotide - reduced + Trans-Dodec-2-enoyl-[acyl-carrier protein] → Dodecanoyl-ACP (n-C12:0ACP) + Nicotinamide adenine dinucleotide  (cytosol)
   Genes: WP_013458652.1

20. 3-oxoacyl-[acyl-carrier-protein] synthase (n-C14:0), EC 2.3.1.86
   Dodecanoyl-ACP (n-C12:0ACP) + H+ + Malonyl-[acyl-carrier protein] → 3-Oxotetradecanoyl-[acyl-carrier protein] + Acyl carrier protein + CO2  (cytosol)
   Genes: WP_013457992.1 or WP_013457996.1

21. 3-oxoacyl-[acyl-carrier-protein] reductase (n-C14:0), EC 2.3.1.86
   3-Oxotetradecanoyl-[acyl-carrier protein] + H+ + Nicotinamide adenine dinucleotide phosphate - reduced ⇌ (R)-3-Hydroxytetradecanoyl-[acyl-carrier protein] + Nicotinamide adenine dinucleotide phosphate  (cytosol)
   Genes: WP_013457117.1 or WP_013457994.1 or WP_013458359.1

22. 3-hydroxyacyl-[acyl-carrier-protein] dehydratase (n-C14:0), EC 4.2.1.59
   (R)-3-Hydroxytetradecanoyl-[acyl-carrier protein] → H2O + Trans-Tetradec-2-enoyl-[acyl-carrier protein]  (cytosol)
   Genes: WP_013458709.1

23. Enoyl-[acyl-carrier-protein] reductase (NADH) (n-C14:0), EC 2.3.1.-
   H+ + Nicotinamide adenine dinucleotide - reduced + Trans-Tetradec-2-enoyl-[acyl-carrier protein] → Myristoyl-ACP (n-C14:0ACP) + Nicotinamide adenine dinucleotide  (cytosol)
   Genes: WP_013458652.1

24. 3-oxoacyl-[acyl-carrier-protein] synthase (n-C16:0), EC 2.3.1.86
   H+ + Malonyl-[acyl-carrier protein] + Myristoyl-ACP (n-C14:0ACP) → 3-Oxohexadecanoyl-[acyl-carrier protein] + Acyl carrier protein + CO2  (cytosol)
   Genes: WP_013457992.1 or WP_013457996.1

25. 3-oxoacyl-[acyl-carrier-protein] reductase (n-C16:0), EC 2.3.1.86
   3-Oxohexadecanoyl-[acyl-carrier protein] + H+ + Nicotinamide adenine dinucleotide phosphate - reduced ⇌ R-3-hydroxypalmitoyl-[acyl-carrier protein] + Nicotinamide adenine dinucleotide phosphate  (cytosol)
   Genes: WP_013457117.1 or WP_013457994.1 or WP_013458359.1

26. 3-hydroxyacyl-[acyl-carrier-protein] dehydratase (n-C16:0), EC 4.2.1.59
   R-3-hydroxypalmitoyl-[acyl-carrier protein] → H2O + Trans-Hexadec-2-enoyl-[acyl-carrier protein]  (cytosol)
   Genes: WP_013458709.1

27. Enoyl-[acyl-carrier-protein] reductase (NADH) (n-C16:0), EC 1.3.1.9
   H+ + Nicotinamide adenine dinucleotide - reduced + Trans-Hexadec-2-enoyl-[acyl-carrier protein] → Nicotinamide adenine dinucleotide + Palmitoyl-ACP (n-C16:0ACP)  (cytosol)
   Genes: WP_013458652.1

28. 3-oxoacyl-[acyl-carrier-protein] synthase (n-C18:0), EC 2.3.1.41
   H+ + Malonyl-[acyl-carrier protein] + Palmitoyl-ACP (n-C16:0ACP) → 3-Oxooctadecanoyl-[acyl-carrier protein] + Acyl carrier protein + CO2  (cytosol)
   Genes: WP_013457992.1 or WP_013457996.1

29. 3-oxoacyl-[acyl-carrier-protein] reductase (n-C18:0), EC 1.1.1.100
   3-Oxooctadecanoyl-[acyl-carrier protein] + H+ + Nicotinamide adenine dinucleotide phosphate - reduced ⇌ (R)-3-Hydroxyoctadecanoyl-[acyl-carrier protein] + Nicotinamide adenine dinucleotide phosphate  (cytosol)
   Genes: WP_013457117.1 or WP_013457994.1 or WP_013458359.1

30. 3-hydroxyacyl-[acyl-carrier-protein] dehydratase (n-C18:0), EC 4.2.1.61
   (R)-3-Hydroxyoctadecanoyl-[acyl-carrier protein] → H2O + Trans-octadec-2-enoyl-[acyl-carrier protein]  (cytosol)
   Genes: WP_013458709.1

31. Enoyl-[acyl-carrier-protein] reductase (NADH) (n-C18:0), EC 1.3.1.9
   H+ + Nicotinamide adenine dinucleotide - reduced + Trans-octadec-2-enoyl-[acyl-carrier protein] → Nicotinamide adenine dinucleotide + Octadecanoyl-ACP (n-C18:0ACP)  (cytosol)
   Genes: WP_013458652.1

32. Enoyl-[acyl-carrier-protein] reductase (NADPH) (n-C18:0), EC 1.3.1.10
   H+ + Nicotinamide adenine dinucleotide phosphate - reduced + Trans-octadec-2-enoyl-[acyl-carrier protein] → Nicotinamide adenine dinucleotide phosphate + Octadecanoyl-ACP (n-C18:0ACP)  (cytosol)
   Genes: WP_013458652.1

33. Enoyl-[acyl-carrier-protein] reductase (NADPH) (n-C16:0), EC 1.3.1.10
   H+ + Nicotinamide adenine dinucleotide phosphate - reduced + Trans-Hexadec-2-enoyl-[acyl-carrier protein] → Nicotinamide adenine dinucleotide phosphate + Palmitoyl-ACP (n-C16:0ACP)  (cytosol)
   Genes: WP_013458652.1

34. Enoyl-[acyl-carrier-protein] reductase (NADPH) (n-C14:0), EC 2.3.1.86
   H+ + Nicotinamide adenine dinucleotide phosphate - reduced + Trans-Tetradec-2-enoyl-[acyl-carrier protein] → Myristoyl-ACP (n-C14:0ACP) + Nicotinamide adenine dinucleotide phosphate  (cytosol)
   Genes: WP_013458652.1

35. Enoyl-[acyl-carrier-protein] reductase (NADPH) (n-C12:0), EC 2.3.1.86
   H+ + Nicotinamide adenine dinucleotide phosphate - reduced + Trans-Dodec-2-enoyl-[acyl-carrier protein] → Dodecanoyl-ACP (n-C12:0ACP) + Nicotinamide adenine dinucleotide phosphate  (cytosol)
   Genes: WP_013458652.1

36. Enoyl-[acyl-carrier-protein] reductase (NADPH) (n-C10:0), EC 2.3.1.86
   H+ + Nicotinamide adenine dinucleotide phosphate - reduced + Trans-Dec-2-enoyl-[acyl-carrier protein] → Decanoyl-ACP (n-C10:0ACP) + Nicotinamide adenine dinucleotide phosphate  (cytosol)
   Genes: WP_013458652.1

37. Trans-2-decenoyl-ACP isomerase
   Trans-Dec-2-enoyl-[acyl-carrier protein] ⇌ Cis-dec-3-enoyl-[acyl-carrier protein] (n-C10:1)  (cytosol)
   Genes: WP_013458709.1

38. 3-oxoacyl-[acyl-carrier-protein] synthase (n-C12:1), EC 2.3.1.41
   Cis-dec-3-enoyl-[acyl-carrier protein] (n-C10:1) + H+ + Malonyl-[acyl-carrier protein] → 3-oxo-cis-dodec-5-enoyl-[acyl-carrier protein] + Acyl carrier protein + CO2  (cytosol)
   Genes: WP_013457992.1 or WP_013457996.1

39. 3-oxoacyl-[acyl-carrier-protein] reductase (n-C12:1), EC 1.1.1.100
   3-oxo-cis-dodec-5-enoyl-[acyl-carrier protein] + H+ + Nicotinamide adenine dinucleotide phosphate - reduced → (R)-3-hydroxy-cis-dodec-5-enoyl-[acyl-carrier protein] + Nicotinamide adenine dinucleotide phosphate  (cytosol)
   Genes: WP_013457117.1 or WP_013457994.1 or WP_013458359.1

40. 3-hydroxyacyl-[acyl-carrier-protein] dehydratase (n-C12:1), EC 4.2.1.61
   (R)-3-hydroxy-cis-dodec-5-enoyl-[acyl-carrier protein] → H2O + Trans-3-cis-5-dodecenoyl-[acyl-carrier protein]  (cytosol)
   Genes: WP_013458709.1

41. Enoyl-[acyl-carrier-protein] reductase (NADH) (n-C12:1), EC 1.3.1.9
   H+ + Nicotinamide adenine dinucleotide - reduced + Trans-3-cis-5-dodecenoyl-[acyl-carrier protein] → Cis-dodec-5-enoyl-[acyl-carrier protein] (n-C12:1) + Nicotinamide adenine dinucleotide  (cytosol)
   Genes: WP_013458652.1

42. 3-oxoacyl-[acyl-carrier-protein] synthase (n-C14:1), EC 2.3.1.41
   Cis-dodec-5-enoyl-[acyl-carrier protein] (n-C12:1) + H+ + Malonyl-[acyl-carrier protein] → 3-oxo-cis-myristol-7-eoyl-[acyl-carrier protein] + Acyl carrier protein + CO2  (cytosol)
   Genes: WP_013457992.1 or WP_013457996.1

43. 3-oxoacyl-[acyl-carrier-protein] reductase (n-C14:1), EC 1.1.1.100
   3-oxo-cis-myristol-7-eoyl-[acyl-carrier protein] + H+ + Nicotinamide adenine dinucleotide phosphate - reduced → (R)-3-hydroxy-cis-myristol-7-eoyl-[acyl-carrier protein] + Nicotinamide adenine dinucleotide phosphate  (cytosol)
   Genes: WP_013457117.1 or WP_013457994.1 or WP_013458359.1

44. 3-hydroxyacyl-[acyl-carrier-protein] dehydratase (n-C14:1), EC 4.2.1.61
   (R)-3-hydroxy-cis-myristol-7-eoyl-[acyl-carrier protein] → H2O + Trans-3-cis-7-myristoleoyl-[acyl-carrier protein]  (cytosol)
   Genes: WP_013458709.1

45. Enoyl-[acyl-carrier-protein] reductase (NADH) (n-C14:1), EC 1.3.1.9
   H+ + Nicotinamide adenine dinucleotide - reduced + Trans-3-cis-7-myristoleoyl-[acyl-carrier protein] → Nicotinamide adenine dinucleotide + Cis-tetradec-7-enoyl-[acyl-carrier protein] (n-C14:1)  (cytosol)
   Genes: WP_013458652.1

46. 3-oxoacyl-[acyl-carrier-protein] synthase (n-C16:1), EC 2.3.1.41
   H+ + Malonyl-[acyl-carrier protein] + Cis-tetradec-7-enoyl-[acyl-carrier protein] (n-C14:1) → 3-oxo-cis-palm-9-eoyl-[acyl-carrier protein] + Acyl carrier protein + CO2  (cytosol)
   Genes: WP_013457992.1 or WP_013457996.1

47. 3-oxoacyl-[acyl-carrier-protein] reductase (n-C16:1), EC 1.1.1.100
   3-oxo-cis-palm-9-eoyl-[acyl-carrier protein] + H+ + Nicotinamide adenine dinucleotide phosphate - reduced → (R)-3-hydroxy-cis-palm-9-eoyl-[acyl-carrier protein] + Nicotinamide adenine dinucleotide phosphate  (cytosol)
   Genes: WP_013457117.1 or WP_013457994.1 or WP_013458359.1

48. 3-hydroxyacyl-[acyl-carrier-protein] dehydratase (n-C16:1), EC 4.2.1.61
   (R)-3-hydroxy-cis-palm-9-eoyl-[acyl-carrier protein] → H2O + Trans-3-cis-9-palmitoleoyl-[acyl-carrier protein]  (cytosol)
   Genes: WP_013458709.1

49. Enoyl-[acyl-carrier-protein] reductase (NADH) (n-C16:1), EC 1.3.1.9
   H+ + Nicotinamide adenine dinucleotide - reduced + Trans-3-cis-9-palmitoleoyl-[acyl-carrier protein] → Cis-hexadec-9-enoyl-[acyl-carrier protein] (n-C16:1) + Nicotinamide adenine dinucleotide  (cytosol)
   Genes: WP_013458652.1

50. 3-oxoacyl-[acyl-carrier-protein] synthase (n-C18:1), EC 2.3.1.179
   H+ + Cis-hexadec-9-enoyl-[acyl-carrier protein] (n-C16:1) + Malonyl-[acyl-carrier protein] → 3-oxo-cis-vacc-11-enoyl-[acyl-carrier protein] + Acyl carrier protein + CO2  (cytosol)
   Genes: WP_013457992.1 or WP_013457996.1

51. 3-oxoacyl-[acyl-carrier-protein] reductase (n-C18:1), EC 1.1.1.100
   3-oxo-cis-vacc-11-enoyl-[acyl-carrier protein] + H+ + Nicotinamide adenine dinucleotide phosphate - reduced → (R)-3-hydroxy-cis-vacc-11-enoyl-[acyl-carrier protein] + Nicotinamide adenine dinucleotide phosphate  (cytosol)
   Genes: WP_013457117.1 or WP_013457994.1 or WP_013458359.1

52. 3-hydroxyacyl-[acyl-carrier-protein] dehydratase (n-C18:1), EC 4.2.1.61
   (R)-3-hydroxy-cis-vacc-11-enoyl-[acyl-carrier protein] → H2O + Trans-3-cis-11-vacceoyl-[acyl-carrier protein]  (cytosol)
   Genes: WP_013458709.1

53. Enoyl-[acyl-carrier-protein] reductase (NADH) (n-C18:1), EC 1.3.1.9
   H+ + Nicotinamide adenine dinucleotide - reduced + Trans-3-cis-11-vacceoyl-[acyl-carrier protein] → Nicotinamide adenine dinucleotide + Cis-octadec-11-enoyl-[acyl-carrier protein] (n-C18:1)  (cytosol)
   Genes: WP_013458652.1

54. Enoyl-[acyl-carrier-protein] reductase (NADPH) (n-C18:1), EC 1.3.1.10
   H+ + Nicotinamide adenine dinucleotide phosphate - reduced + Trans-3-cis-11-vacceoyl-[acyl-carrier protein] → Nicotinamide adenine dinucleotide phosphate + Cis-octadec-11-enoyl-[acyl-carrier protein] (n-C18:1)  (cytosol)
   Genes: WP_013458652.1

55. Enoyl-[acyl-carrier-protein] reductase (NADPH) (n-C16:1), EC 1.3.1.10
   H+ + Nicotinamide adenine dinucleotide phosphate - reduced + Trans-3-cis-9-palmitoleoyl-[acyl-carrier protein] → Cis-hexadec-9-enoyl-[acyl-carrier protein] (n-C16:1) + Nicotinamide adenine dinucleotide phosphate  (cytosol)
   Genes: WP_013458652.1

56. Enoyl-[acyl-carrier-protein] reductase (NADPH) (n-C14:1), EC 1.3.1.10
   H+ + Nicotinamide adenine dinucleotide phosphate - reduced + Trans-3-cis-7-myristoleoyl-[acyl-carrier protein] → Nicotinamide adenine dinucleotide phosphate + Cis-tetradec-7-enoyl-[acyl-carrier protein] (n-C14:1)  (cytosol)
   Genes: WP_013458652.1

57. Enoyl-[acyl-carrier-protein] reductase (NADPH) (n-C12:1), EC 1.3.1.10
   H+ + Nicotinamide adenine dinucleotide phosphate - reduced + Trans-3-cis-5-dodecenoyl-[acyl-carrier protein] → Cis-dodec-5-enoyl-[acyl-carrier protein] (n-C12:1) + Nicotinamide adenine dinucleotide phosphate  (cytosol)
   Genes: WP_013458652.1

58. Enoyl-[acyl-carrier-protein] reductase (NADPH) (n-C8:0), EC 2.3.1.86
   H+ + Nicotinamide adenine dinucleotide phosphate - reduced + Trans-Oct-2-enoyl-[acyl-carrier protein] → Nicotinamide adenine dinucleotide phosphate + Octanoyl-ACP (n-C8:0ACP)  (cytosol)
   Genes: WP_013458652.1

59. Enoyl-[acyl-carrier-protein] reductase (NADPH) (n-C6:0), EC 2.3.1.86
   H+ + Nicotinamide adenine dinucleotide phosphate - reduced + Trans-Hex-2-enoyl-[acyl-carrier protein] → Hexanoyl-ACP (n-C6:0ACP) + Nicotinamide adenine dinucleotide phosphate  (cytosol)
   Genes: WP_013458652.1

60. Enoyl-[acyl-carrier-protein] reductase (NADPH) (n-C4:0), EC 2.3.1.86
   But-2-enoyl-[acyl-carrier protein] + H+ + Nicotinamide adenine dinucleotide phosphate - reduced → Butyryl-ACP (n-C4:0ACP) + Nicotinamide adenine dinucleotide phosphate  (cytosol)
   Genes: WP_013458652.1

61. D-alanine-D-alanine ligase (reversible), EC 6.3.2.4
   2 D-Alanine + ATP ⇌ ADP + D-Alanyl-D-alanine + H+ + Phosphate  (cytosol)
   Genes: WP_013458558.1

62. UDP-N-acetylmuramoyl-L-alanyl-D-glutamyl-meso-2,6-diaminopimeloyl-D-alanyl-D-alanine synthetase, EC 6.3.2.10
   D-Alanyl-D-alanine + ATP + UDP-N-acetylmuramoyl-L-alanyl-D-gamma-glutamyl-meso-2,6-diaminopimelate → ADP + H+ + Phosphate + UDP-N-acetylmuramoyl-L-alanyl-D-glutamyl-meso-2,6-diaminopimeloyl-D-alanyl-D-alanine  (cytosol)
   Genes: WP_013457895.1

63. Phospho-N-acetylmuramoyl-pentapeptide-transferase (meso-2,6-diaminopimelate), EC 2.7.8.13
   Undecaprenyl phosphate + UDP-N-acetylmuramoyl-L-alanyl-D-glutamyl-meso-2,6-diaminopimeloyl-D-alanyl-D-alanine → Undecaprenyl-diphospho-N-acetylmuramoyl-L-alanyl-D-glutamyl-meso-2,6-diaminopimeloyl-D-alanyl-D-alanine + UMP  (cytosol)
   Genes: WP_013457897.1

64. UDP-N-acetylglucosamine-N-acetylmuramyl-(pentapeptide)pyrophosphoryl-undecaprenol N-acetylglucosamine transferase, EC 2.4.1.227
   UDP-N-acetyl-D-glucosamine + Undecaprenyl-diphospho-N-acetylmuramoyl-L-alanyl-D-glutamyl-meso-2,6-diaminopimeloyl-D-alanyl-D-alanine → H+ + Undecaprenyl-diphospho-N-acetylmuramoyl-(N-acetylglucosamine)-L-ala-D-glu-meso-2,6-diaminopimeloyl-D-ala-D-ala + UDP  (cytosol)
   Genes: WP_013457900.1

65. Fatty-acid-CoA ligase (decanoate transport via vectoral Co-A coupling)
   ATP [cytosol] + Coenzyme A [cytosol] + Decanoate (n-C10:0) [periplasm] + H+ [periplasm] → AMP [cytosol] + Decanoyl-CoA (n-C10:0CoA) [cytosol] + H+ [cytosol] + Diphosphate [cytosol]
   Genes: WP_013458749.1

66. Fatty-acid-CoA ligase (dodecanoate transport via vectoral Co-A coupling)
   ATP [cytosol] + Coenzyme A [cytosol] + Dodecanoate (n-C12:0) [periplasm] + H+ [periplasm] → AMP [cytosol] + Dodecanoyl-CoA (n-C12:0CoA) [cytosol] + H+ [cytosol] + Diphosphate [cytosol]
   Genes: WP_013458749.1

67. Fatty-acid-CoA ligase (tetradecanoate transport via vectoral Co-A coupling)
   ATP [cytosol] + Coenzyme A [cytosol] + H+ [periplasm] + Tetradecanoate (n-C14:0) [periplasm] → AMP [cytosol] + H+ [cytosol] + Diphosphate [cytosol] + Tetradecanoyl-CoA (n-C14:0CoA) [cytosol]
   Genes: WP_013458749.1

68. Fatty-acid-CoA thioesterase (tetradecanoate), EC 3.1.2.2
   H2O + Tetradecanoyl-CoA (n-C14:0CoA) → Coenzyme A + H+ + Tetradecanoate (n-C14:0)  (cytosol)
   Genes: WP_013457068.1

69. Fatty-acid-CoA ligase (tetradecenoate transport via vectoral Co-A coupling)
   ATP [cytosol] + Coenzyme A [cytosol] + H+ [periplasm] + Tetradecenoate (n-C14:1) [periplasm] → AMP [cytosol] + H+ [cytosol] + Diphosphate [cytosol] + Tetradecenoyl-CoA (n-C14:1CoA) [cytosol]
   Genes: WP_013458749.1

70. Fatty-acid-CoA ligase (hexadecanoate transport via vectoral Co-A coupling)
   ATP [cytosol] + Coenzyme A [cytosol] + H+ [periplasm] + Hexadecanoate (n-C16:0) [periplasm] → AMP [cytosol] + H+ [cytosol] + Palmitoyl-CoA (n-C16:0CoA) [cytosol] + Diphosphate [cytosol]
   Genes: WP_013458749.1

71. Fatty-acid-CoA thioesterase (hexadecanoate), EC 3.1.2.22
   H2O + Palmitoyl-CoA (n-C16:0CoA) → Coenzyme A + H+ + Hexadecanoate (n-C16:0)  (cytosol)
   Genes: WP_013457068.1

72. Fatty-acid-CoA ligase (hexadecenoate transport via vectoral Co-A coupling)
   ATP [cytosol] + Coenzyme A [cytosol] + H+ [periplasm] + Hexadecenoate (n-C16:1) [periplasm] → AMP [cytosol] + H+ [cytosol] + Hexadecenoyl-CoA (n-C16:1CoA) [cytosol] + Diphosphate [cytosol]
   Genes: WP_013458749.1

73. Fatty-acid-CoA thioesterase (hexadecenoate)
   H2O + Hexadecenoyl-CoA (n-C16:1CoA) → Coenzyme A + H+ + Hexadecenoate (n-C16:1)  (cytosol)
   Genes: WP_013457068.1

74. Fatty-acid-CoA ligase (octadecanoate transport via vectoral Co-A coupling)
   ATP [cytosol] + Coenzyme A [cytosol] + H+ [periplasm] + Octadecanoate (n-C18:0) [periplasm] → AMP [cytosol] + H+ [cytosol] + Diphosphate [cytosol] + Stearoyl-CoA (n-C18:0CoA) [cytosol]
   Genes: WP_013458749.1

75. Fatty-acid-CoA ligase (octadecenoate transport via vectoral Co-A coupling)
   ATP [cytosol] + Coenzyme A [cytosol] + H+ [periplasm] + Octadecenoate (n-C18:1) [periplasm] → AMP [cytosol] + H+ [cytosol] + Octadecenoyl-CoA (n-C18:1CoA) [cytosol] + Diphosphate [cytosol]
   Genes: WP_013458749.1

76. Fatty-acid-CoA ligase (hexanoate transport via vectoral Co-A coupling)
   ATP [cytosol] + Coenzyme A [cytosol] + H+ [periplasm] + Hexanoate (n-C6:0) [periplasm] → AMP [cytosol] + H+ [cytosol] + Hexanoyl-CoA (n-C6:0CoA) [cytosol] + Diphosphate [cytosol]
   Genes: WP_013458749.1

77. Fatty-acid-CoA ligase (octanoate transport via vectoral Co-A coupling)
   ATP [cytosol] + Coenzyme A [cytosol] + H+ [periplasm] + Octanoate (n-C8:0) [periplasm] → AMP [cytosol] + H+ [cytosol] + Octanoyl-CoA (n-C8:0CoA) [cytosol] + Diphosphate [cytosol]
   Genes: WP_013458749.1

78. Glucosamine-1-phosphate N-acetyltransferase, EC 2.3.1.157
   Acetyl-CoA + D-Glucosamine 1-phosphate → N-Acetyl-D-glucosamine 1-phosphate + Coenzyme A + H+  (cytosol)
   Genes: WP_013458826.1

79. UDP-N-acetylglucosamine diphosphorylase, EC 2.7.7.23
   N-Acetyl-D-glucosamine 1-phosphate + H+ + UTP → Diphosphate + UDP-N-acetyl-D-glucosamine  (cytosol)
   Genes: WP_013458826.1

80. UDP-N-acetylglucosamine 1-carboxyvinyltransferase, EC 2.5.1.7
   Phosphoenolpyruvate + UDP-N-acetyl-D-glucosamine → Phosphate + UDP-N-acetyl-3-O-(1-carboxyvinyl)-D-glucosamine  (cytosol)
   Genes: WP_013458845.1

81. UDP-N-acetylenolpyruvoylglucosamine reductase, EC 1.3.1.98
   H+ + Nicotinamide adenine dinucleotide phosphate - reduced + UDP-N-acetyl-3-O-(1-carboxyvinyl)-D-glucosamine → Nicotinamide adenine dinucleotide phosphate + UDP-N-acetylmuramate  (cytosol)
   Genes: WP_013457902.1

82. UDP-N-acetylmuramoyl-L-alanine synthetase, EC 6.3.2.8
   L-Alanine + ATP + UDP-N-acetylmuramate → ADP + H+ + Phosphate + UDP-N-acetylmuramoyl-L-alanine  (cytosol)
   Genes: WP_013457901.1

83. UDP-N-acetylmuramoyl-L-alanyl-D-glutamate synthetase, EC 6.3.2.9
   ATP + D-Glutamate + UDP-N-acetylmuramoyl-L-alanine → ADP + H+ + Phosphate + UDP-N-acetylmuramoyl-L-alanyl-D-glutamate  (cytosol)
   Genes: WP_013457898.1

84. UDP-N-acetylmuramoyl-L-alanyl-D-glutamyl-meso-2,6-diaminopimelate synthetase, EC 6.3.2.13
   Meso-2,6-Diaminoheptanedioate + ATP + UDP-N-acetylmuramoyl-L-alanyl-D-glutamate → ADP + H+ + Phosphate + UDP-N-acetylmuramoyl-L-alanyl-D-gamma-glutamyl-meso-2,6-diaminopimelate  (cytosol)
   Genes: WP_013458182.1

85. UTP-glucose-1-phosphate uridylyltransferase (irreversible), EC 2.7.7.9
   D-Glucose 1-phosphate + H+ + UTP → Diphosphate + UDPglucose  (cytosol)
   Genes: WP_013458779.1

86. Glutamine-fructose-6-phosphate transaminase, EC 2.6.1.16
   D-Fructose 6-phosphate + L-Glutamine → D-Glucosamine 6-phosphate + L-Glutamate  (cytosol)
   Genes: WP_013456955.1 or WP_013457002.1 or WP_013458515.1

87. Phosphoglucosamine mutase, EC 5.4.2.10
   D-Glucosamine 1-phosphate ⇌ D-Glucosamine 6-phosphate  (cytosol)
   Genes: WP_013457683.1

88. Glutamate racemase, EC 5.1.1.3
   D-Glutamate ⇌ L-Glutamate  (cytosol)
   Genes: WP_013458534.1

89. Undecaprenyl-diphosphatase
   H2O + Undecaprenyl diphosphate → H+ + Phosphate + Undecaprenyl phosphate  (cytosol)
   Genes: WP_013457393.1

Genes: WP_013458709.1, WP_013457117.1, WP_013457994.1, WP_013458359.1, WP_013457992.1, WP_013457996.1, WP_013458558.1, WP_013458652.1, WP_013457068.1, WP_013458749.1, WP_013458826.1, WP_013458779.1, WP_013456955.1, WP_013457002.1, WP_013458515.1, WP_013458534.1, WP_013457897.1, WP_013457683.1, WP_013458182.1, WP_013458845.1, WP_013457900.1, WP_013457898.1, WP_013457901.1, WP_013457902.1, WP_013457393.1, WP_013457895.1

Subsystem: Cell Envelope Biosynthesis